L-isoleucine biosynthesis in Fusarium coffeatum

Class: Amino-acid biosynthesis. Proteins placed by automatic annotation (unreviewed entries).

Sub-pathway: 2-oxobutanoate from L-threonine
Step 1 of 1: threonine ammonia-lyase (EC 4.3.1.19). Genes: FIESC28_04170 (A0A366S158)
  L-threonine = 2-oxobutanoate + NH4(+) [RHEA:22108]

Sub-pathway: L-isoleucine from 2-oxobutanoate
Step 1 of 4: acetolactate synthase (EC 2.2.1.6). Genes: FIESC28_02990 (A0A366S4J4)
  2 pyruvate + H(+) = (2S)-2-acetolactate + CO2 [RHEA:25249]
Step 2 of 4: ketol-acid reductoisomerase (NADP(+)) (EC 1.1.1.86); ketol-acid reductoisomerase [NAD(P)(+)] (EC 1.1.1.383). Genes: FIESC28_06536 (A0A366RLR4)
  (2R)-2,3-dihydroxy-3-methylbutanoate + NADP(+) = (2S)-2-acetolactate + NADPH + H(+) [RHEA:22068]
  (2R,3R)-2,3-dihydroxy-3-methylpentanoate + NADP(+) = (S)-2-ethyl-2-hydroxy-3-oxobutanoate + NADPH + H(+) [RHEA:13493]
Step 3 of 4: dihydroxy-acid dehydratase (EC 4.2.1.9). Genes: FIESC28_07778 (A0A366RCQ3), FIESC28_05216 (A0A366RUD2)
  (2R,3R)-2,3-dihydroxy-3-methylpentanoate = (S)-3-methyl-2-oxopentanoate + H2O [RHEA:27694]
  (2R)-2,3-dihydroxy-3-methylbutanoate = 3-methyl-2-oxobutanoate + H2O [RHEA:24809]

Not placed at a step:
Other members. Genes: FIESC28_03022 (A0A366S536)
